Pathway: beta-Lactam resistance - Trichothermofontia sichuanensis
KEGG pathway tsz01501
Organism: Trichothermofontia sichuanensis (Prokaryotes > Bacteria > Cyanobacteriota > Trichothermofontia)
Genes are placed on KEGG's reference pathway by orthology. The organism may not use every step.
Class: Human Diseases > Drug resistance: antimicrobial

Interactions and regulation (reference wiring, genes placed by orthology)
- Key: -> activation, -| inhibition, => induced expression, =| repressed expression, --- binding, -+- dissociation, ..> indirect effect, -/- lost interaction, ... state change.
- OOK60_05470 [penP] -| beta-Lactam antibiotics
- beta-Lactam antibiotics -| OOK60_13215 [mrcA]; mrdA; OOK60_13245 [ftsI]; OOK60_05435 [acrB]
- beta-Lactam antibiotics -> OOK60_10825 [ampG] (indirect effect)

Genes
- OOK60_10825: AmpG family muropeptide MFS transporter [K08218]
- OOK60_05470: class A beta-lactamase-related serine hydrolase [K17836; EC 3.5.2.6]
- OOK60_05435: efflux RND transporter permease subunit [K18138]
- OOK60_13215: PBP1A family penicillin-binding protein [K05366; EC 2.4.99.28, 3.4.16.4]
- mrdA (OOK60_06045): penicillin-binding protein 2 [K05515; EC 3.4.16.4]
- mrdA (OOK60_14855): penicillin-binding protein 2 [K05515; EC 3.4.16.4]
- OOK60_13245: penicillin-binding protein 2 [K03587; EC 3.4.16.4]
